Organism: Fusarium nygamai. Proteins placed by automatic annotation (unreviewed entries).

Sub-pathway: nicotinate D-ribonucleotide from nicotinate
Step 1 of 1: nicotinate phosphoribosyltransferase (EC 6.3.4.21). Genes: FNYG_06703 (A0A2K0WCK1)
  5-phospho-alpha-D-ribose 1-diphosphate + nicotinate + ATP + H2O = nicotinate beta-D-ribonucleotide + ADP + phosphate + diphosphate [RHEA:36163]

Sub-pathway: quinolinate from L-kynurenine
Step 1 of 3: kynurenine 3-monooxygenase (EC 1.14.13.9). Genes: BNA4 (FNYG_07625, A0A2K0WA81)
  L-kynurenine + NADPH + O2 + H(+) = 3-hydroxy-L-kynurenine + NADP(+) + H2O [RHEA:20545]
Step 2 of 3: kynureninase (EC 3.7.1.3). Genes: BNA5 (FNYG_11644, A0A2K0VY89)
  L-kynurenine + H2O = anthranilate + L-alanine + H(+) [RHEA:16813]
  3-hydroxy-L-kynurenine + H2O = 3-hydroxyanthranilate + L-alanine + H(+) [RHEA:25143]
Step 2 of 3: kynureninase (EC 3.7.1.3). Genes: BNA5 (FNYG_03083, A0A2K0WML8)
  3-hydroxy-L-kynurenine + H2O = 3-hydroxyanthranilate + L-alanine + H(+) [RHEA:25143]
  L-kynurenine + H2O = anthranilate + L-alanine + H(+) [RHEA:16813]
Step 3 of 3: 3-hydroxyanthranilate 3,4-dioxygenase (EC 1.13.11.6). Genes: BNA1 (FNYG_03338, A0A2K0WL60)
  3-hydroxyanthranilate + O2 = (2Z,4Z)-2-amino-3-carboxymuconate 6-semialdehyde [RHEA:17953]

Sub-pathway: nicotinate D-ribonucleotide from quinolinate
Step 1 of 1: nicotinate-nucleotide diphosphorylase (carboxylating) (EC 2.4.2.19). Genes: FNYG_00623 (A0A2K0WTF0)
  nicotinate beta-D-ribonucleotide + CO2 + diphosphate = quinolinate + 5-phospho-alpha-D-ribose 1-diphosphate + 2 H(+) [RHEA:12733]

Sub-pathway: deamido-NAD(+) from nicotinate D-ribonucleotide
Step 1 of 1: nicotinate-nucleotide adenylyltransferase (EC 2.7.7.18); nicotinamide-nucleotide adenylyltransferase (EC 2.7.7.1). Genes: FNYG_00698 (A0A2K0WTM5)
  nicotinate beta-D-ribonucleotide + ATP + H(+) = deamido-NAD(+) + diphosphate [RHEA:22860]
  beta-nicotinamide D-ribonucleotide + ATP + H(+) = diphosphate + NAD(+) [RHEA:21360]

Sub-pathway: NAD(+) from deamido-NAD(+) (L-Gln route)
Step 1 of 1: NAD(+) synthase (glutamine-hydrolyzing) (EC 6.3.5.1). Genes: FNYG_10253 (A0A2K0W2B1)
  deamido-NAD(+) + L-glutamine + ATP + H2O = L-glutamate + AMP + diphosphate + NAD(+) + H(+) [RHEA:24384]

Pathway: NAD(+) biosynthesis (cofactor biosynthesis) in Fusarium nygamai.
